Pectin degradation in Bordetella flabilis

Class: Glycan metabolism. Proteins placed by automatic annotation (unreviewed entries).

Other members. Genes: BAU07_03335 (A0A193G8W9)
